# Cell cycle organisation > mitosis and meiosis > meiotic recombination

Organism: Brachypodium distachyon
Source: MapMan bin assignment (PLAZA 5.0)

Cell cycle organisation > mitosis and meiosis > meiotic recombination > meiotic initiation (9):
LOC100841612, LOC100821373, LOC100827237, LOC100825045, LOC100843776, LOC100842600, Bradi4g35203, LOC104583361, LOC100824835

Cell cycle organisation > mitosis and meiosis > meiotic recombination > meiotic double strand break initiation (10):
- LOC100831508 (protein PAIR1)
- LOC100821932 (DNA-binding protein BIN4)
- LOC100823888 (meiotic recombination protein SPO11-2)
- LOC100821856 (uncharacterized LOC100821856)
- LOC100846020 (protein MULTIPOLAR SPINDLE 1)
- LOC100842808 (DNA-binding protein RHL1)
- LOC100827557 (type 2 DNA topoisomerase 6 subunit B-like)
- LOC100832837 (protein PAIR1)
- LOC100836198 (meiotic recombination protein SPO11-1)
- LOC100832689 (protein PRD1)

Cell cycle organisation > mitosis and meiosis > meiotic recombination > meiotic double strand break processing (6):
LOC100844633, LOC100824411, LOC100829576, LOC100839664, LOC100845007, LOC100831252

Cell cycle organisation > mitosis and meiosis > meiotic recombination > DNA strand exchange (17):
LOC100837028, LOC104583264, LOC100832537, LOC100838246, LOC100845662, LOC100836018, Bradi1g70028, LOC100827720, LOC100831144, LOC100846302, LOC100829480, LOC100821528, LOC112269359, LOC100846308, LOC100828397, LOC100828341, LOC100846917

Cell cycle organisation > mitosis and meiosis > meiotic recombination > meiotic crossover (30):
LOC100843522, LOC100839455, LOC100841714, LOC100834452, LOC100830939, LOC100833052, LOC100828863, LOC100836158, LOC100839358, LOC100827102, LOC100843962, LOC100835661, LOC100843228, LOC100821367, LOC100821154, LOC100822001, Bradi5g08586, LOC100832655, LOC100821538, LOC100843843, LOC100829380, LOC100841605, LOC100844668, LOC100834151, LOC100831648,
LOC100830232, LOC100828683, LOC100832560, LOC100821364, LOC100841911

Cell cycle organisation > mitosis and meiosis > meiotic recombination > meiotic exit (2):
- LOC100825322 (uncharacterized LOC100825322)
- LOC100833530 (protein POLLENLESS 3-LIKE 2)

Identifier: 13.3.5
Parent bin: Cell cycle organisation > mitosis and meiosis
Child terms with annotated genes: Cell cycle organisation > mitosis and meiosis > meiotic recombination > meiotic initiation (9); Cell cycle organisation > mitosis and meiosis > meiotic recombination > meiotic double strand break initiation (10); Cell cycle organisation > mitosis and meiosis > meiotic recombination > meiotic double strand break processing (6); Cell cycle organisation > mitosis and meiosis > meiotic recombination > DNA strand exchange (17); Cell cycle organisation > mitosis and meiosis > meiotic recombination > meiotic crossover (30); Cell cycle organisation > mitosis and meiosis > meiotic recombination > meiotic exit (2)
